Halobacillus_sp_CORRECTED (javiersolerasanchez/TFG_MicrobialCommunity), a genome-scale metabolic model of Halobacillus sp. BAB-2008: subsystems with one or two reactions
The model file names no subsystems; reactions are grouped by the subsystem or pathway that their identifiers have in BiGG, VMH, KEGG or MetaCyc, so a group may be only a fragment of its pathway.

Carbon fixation pathways in prokaryotes
1. Succinate:(acceptor) oxidoreductase (rxn00288_c0), EC 1.3.99.1
   Fumarate + FADH2 <=> FAD + Succinate  (cytosol_0)
   Genes: fig|1246484.3.peg.1506 and fig|1246484.3.peg.1508 and fig|1246484.3.peg.1507

superoxide radicals degradation
1. Superoxide:superoxide oxidoreductase (rxn00206_c0), EC 1.15.1.1
   2 O2- => O2 + H2O2  (cytosol_0)
   Genes: fig|1246484.3.peg.2325

Primary bile acid biosynthesis
1. Reaction Added from: gene association: original name:(24R,25R)-3alpha,7alpha,12alpha,24-tetrahydroxy-5beta-cholestanoyl- added from:Halobacillus_sp__BAB-2008_SEED_model (rxn03290), EC 4.2.1.107
   3alpha,7alpha,12alpha,24-Tetrahydroxy-5beta-cholestanoyl-CoA [cytosol] <=> H2O [cytosol_0] + 3alpha,7alpha,12alpha-Trihydroxy-5beta-cholest-24-enoyl-CoA [cytosol]
2. rxn03286, EC 4.2.1.107
   H2O [cytosol_0] + 3alpha,7alpha-Dihydroxy-5beta-cholest-24-enoyl-CoA [cytosol] <=> 3alpha,7alpha,24-Trihydroxy-5beta-cholestanoyl-CoA [cytosol]

Lipopolysaccharide biosynthesis
1. Reaction Added from: gene association: original name:D-glycero-D-manno-heptose 7-phosphate kinase added from:Halobacillus_sp__BAB-2008_SEED_model (rxn03918), EC 2.7.1.167
   ATP [cytosol_0] + D-Glycero-D-manno-heptose7-phosphate [cytosol] <=> ADP [cytosol_0] + D-Glycero-D-manno-heptose1-7-bisphosphate [cytosol]
2. Reaction Added from: gene association: original name:UDP-2,3-bis(3-hydroxytetradecanoyl)glucosamine diphosphatase added from:Halobacillus_sp__BAB-2008_SEED_model (rxn03130), EC 3.6.1.54
   H2O [cytosol_0] + UDP-2,3-bis(3-hydroxytetradecanoyl)glucosamine [cytosol] <=> UMP [cytosol_0] + Lipid X [cytosol]

Toluene degradation
1. Reaction Added from: gene association: original name:4-Methylmuconolactone lyase (decyclizing) added from:Halobacillus_sp__BAB-2008_SEED_model (rxn03612), EC 5.5.1.1, 5.5.1.7
   4-Methylmuconolactone [cytosol] <=> H+ [cytosol_0] + 3-Methyl-cis,cis-muconate [cytosol]
2. rxn03878, EC 4.2.1.-
   H2O [cytosol_0] + E-Phenylitaconyl-CoA [cytosol] <=> (Hydroxymethylphenyl)succinyl-CoA [cytosol]

sedoheptulose bisphosphate bypass
1. ATP:Sedoheptulose 7-phosphate 1-phosphotransferase (rxn01343_c0), EC 2.7.1.11
   ATP + Sedoheptulose7-phosphate <=> ADP + Sedoheptulose 1,7-bisphosphate  (cytosol_0)
   Genes: fig|1246484.3.peg.1134 or fig|1246484.3.peg.1562

TCA cycle VII (acetate-producers)
1. Malate dehydrogenase (ubiquinone 8 as acceptor) (rxn08900_c0), EC 1.1.5.4, 1.1.99.16
   L-Malate + Ubiquinone-8 => Oxaloacetate + Ubiquinol-8  (cytosol_0)
   Genes: fig|1246484.3.peg.1047

superpathway of branched chain amino acid biosynthesis
1. Reaction Added from: gene association: original name:ketol-acid reductoisomerase (2-Acetolactate) added from:Halobacillus_sp__BAB-2008_SEED_model (rxn08764), EC 1.1.1.86
   NADPH + H+ + 2-Aceto-2-hydroxybutanoate <=> NADP + 2,3-Dihydroxy-3-methylvalerate  (cytosol_0)

superpathway of cytosolic glycolysis (plants), pyruvate dehydrogenase and TCA cycle
1. Reaction Added from: gene association: original name:2-Oxogluterate dehydrogenase added from:Halobacillus_sp__BAB-2008_SEED_model (rxn08094), EC 1.2.1.M9, 1.2.4.2, 1.8.1.4
   NAD + CoA + 2-Oxoglutarate => NADH + CO2 + Succinyl-CoA  (cytosol_0)

Sulfur metabolism
1. adenosine 3',5'-bisphosphate,sulfite:oxidized-thioredoxin oxidoreductase (rxn05239_c0), EC 1.8.4.8
   3-phosphoadenylylsulfate + trdrd <=> Adenosine 3-5-bisphosphate + Sulfite + trdox  (cytosol_0)
   Genes: fig|1246484.3.peg.2437 and fig|1246484.3.peg.2437
2. hydrogen-sulfide:NADP+ oxidoreductase (rxn00623_c0), EC 1.8.1.2, 1.8.2.2
   3 H2O + 3 NADP + H2S <=> 3 NADPH + 4 H+ + Sulfite  (cytosol_0)
   Genes: fig|1246484.3.peg.2429 and fig|1246484.3.peg.2430

arsenic detoxification (mammals)
1. arsenite transporter via uniport (rxn05507_c0)
   Arsenite [cytosol_0] <=> Arsenite [extracellular_0]
   Genes: fig|1246484.3.peg.149 or fig|1246484.3.peg.2818

4-hydroxyphenylacetate degradation
1. rxn02882, EC 4.2.1.-, 4.2.1.163
   H2O [cytosol_0] + 2-Oxohept-3-enedioate [cytosol] <=> 4-Hydroxy-2-ketopimelate [cytosol]
2. rxn03347, EC 4.2.1.-
   H2O [cytosol_0] + 2-Hydroxyhepta-2,4-dienedioate [cytosol] => 4-Hydroxy-2-ketopimelate [cytosol]

Chlorocyclohexane and chlorobenzene degradation
1. rxn03691, EC 5.5.1.1
   H+ [cytosol_0] + 3-Chloro-cis,cis-muconate [cytosol] => CO2 [cytosol_0] + Cl- [cytosol_0] + Protoanemonin [cytosol]

Aminobenzoate degradation
1. 4-Nitrophenyl phosphate phosphohydrolase (rxn02166_c0), EC 3.1.3.1, 3.1.3.2, 3.1.3.41
   H2O + 4-Nitrophenyl phosphate => Phosphate + H+ + PNP  (cytosol_0)
   Genes: fig|1246484.3.peg.2820 or fig|1246484.3.peg.869
2. Acylamide aminohydrolase (rxn03869_c0), EC 3.5.1.4
   H2O + Benzamide => NH3 + Benzoate  (cytosol_0)
   Genes: fig|1246484.3.peg.431

superpathway of phospholipid biosynthesis I (bacteria)
1. stearoyl-glycerol-3-phosphate O-acyltransferase (rxn10204_c0), EC 2.3.1.15
   Glycerol-3-phosphate + strcoa => CoA + 1-octadecanoyl-sn-glycerol 3-phosphate  (cytosol_0)
   Genes: fig|1246484.3.peg.2930 and (fig|1246484.3.peg.2420 or fig|1246484.3.peg.2421)

glycerol-3-phosphate to cytochrome bo oxidase electron transfer
1. glycerol-3-phosphate dehydrogenase (ubiquinone-8) (rxn08556_c0), EC 1.1.5.3, 1.1.99.5
   Glycerol-3-phosphate + Ubiquinone-8 => Glycerone-phosphate + Ubiquinol-8  (cytosol_0)
   Genes: fig|1246484.3.peg.918
2. glycerol-3-phosphate dehydrogenase (demethylmenaquinone-8) (rxn08558_c0), EC 1.1.5.3, 1.1.99.5
   Glycerol-3-phosphate + 2-Demethylmenaquinone 8 => Glycerone-phosphate + 2-Demethylmenaquinol 8  (cytosol_0)
   Genes: fig|1246484.3.peg.918

ophiobolin F biosynthesis
1. GGTT (rxn05287_c0), EC 2.5.1.81
   Isopentenyldiphosphate + Geranylgeranyl diphosphate => PPi + pendp  (cytosol_0)
   Genes: fig|1246484.3.peg.3125

Fluorobenzoate degradation
1. Reaction Added from: gene association: original name:4-fluoromuconolactone lyase (decyclizing) added from:Halobacillus_sp__BAB-2008_SEED_model (rxn07904), EC 5.5.1.1
   H+ [cytosol_0] + 3-Fluoro-cis,cis-muconate [cytosol] <=> 4-Fluoromuconolactone [cytosol]

poly(ribitol phosphate) wall teichoic acid biosynthesis I (B. subtilis)
1. UDP-N-acetyl-D-mannosamine:N-acetyl-beta-D- (rxn03852_c0), EC 2.4.1.187
   UDP-N-acetyl-D-mannosamine + Undecaprenyl diphospho N-acetyl-glucosamine <=> UDP + N-Acetyl-beta-D-mannosaminyl-1,4-N-acetyl-D- glucosaminyldiphosphoundecaprenol  (cytosol_0)
   Genes: fig|1246484.3.peg.1313

Styrene degradation
1. AMID5 (rxn03839_c0), EC 3.5.1.4
   H2O + Acrylamide <=> NH3 + Acrylate  (cytosol_0)
   Genes: fig|1246484.3.peg.431

superpathway of chorismate metabolism
1. GTP 7,8-8,9-dihydrolase (rxn00299_c0), EC 3.5.4.16
   H2O + GTP => Formate + H+ + 7,8-Dihydroneopterin 3'-triphosphate  (cytosol_0)
   Genes: fig|1246484.3.peg.2931
2. 1,4-dihydroxy-2-naphthoate octaprenyltransferase (rxn08333_c0), EC 2.5.1.74
   H+ + 1-4-Dihydroxy-2-naphthoate + Farnesylfarnesylgeraniol => CO2 + PPi + 2-Demethylmenaquinol 8  (cytosol_0)
   Genes: fig|1246484.3.peg.2618

Butirosin and neomycin biosynthesis
1. FMNH2:NAD+ oxidoreductase (rxn03974_c0), EC 1.5.1.-, 1.5.1.29, 1.5.1.39
   NADH + FMN + H+ <=> NAD + FMNH2  (cytosol_0)
   Genes: fig|1246484.3.peg.418 or fig|1246484.3.peg.2550
2. FMNH2:NADP+ oxidoreductase (rxn03975_c0), EC 1.5.1.-, 1.5.1.29, 1.5.1.38
   NADPH + FMN + H+ <=> NADP + FMNH2  (cytosol_0)
   Genes: fig|1246484.3.peg.418 or fig|1246484.3.peg.2550

aerobic respiration I (cytochrome c)
1. NADH dehydrogenase (ubiquinone-8 ) (rxn08975_c0), EC 1.6.5.2, 1.6.5.3, 1.6.5.9
   NADH + H+ + Ubiquinone-8 => NAD + Ubiquinol-8  (cytosol_0)
   Genes: fig|1246484.3.peg.433 or fig|1246484.3.peg.551 or fig|1246484.3.peg.4025 or fig|1246484.3.peg.2188 or fig|1246484.3.peg.1722
2. succinate dehydrogenase (irreversible) (rxn09272_c0), EC 1.3.5.1, 1.3.99.1
   Succinate + Ubiquinone-8 <=> Fumarate + Ubiquinol-8  (cytosol_0)
   Genes: fig|1246484.3.peg.1506 and fig|1246484.3.peg.1507

Selenocompound metabolism
1. ATP:selenide, water phosphotransferase (rxn02569_c0), EC 2.7.9.3
   H2O + ATP + Selenide <=> Phosphate + AMP + 2 H+ + Selenophosphate  (cytosol_0)
   Genes: fig|1246484.3.peg.404
2. Reaction Added from: gene association: original name:ATP:sulfate adenylyltransferase added from:Halobacillus_sp__BAB-2008_SEED_model (rxn03373), EC 2.7.7.4
   ATP [cytosol_0] + Selenate [cytosol] => PPi [cytosol_0] + Adenylylselenate [cytosol]

C5-Branched dibasic acid metabolism
1. Reaction Added from: gene association: original name:Itaconate:CoA ligase (ADP-forming) added from:Halobacillus_sp__BAB-2008_SEED_model (rxn01731), EC 6.2.1.5
   ATP [cytosol_0] + CoA [cytosol_0] + Itaconate [cytosol] <=> ADP [cytosol_0] + Phosphate [cytosol_0] + Itaconyl-CoA [cytosol]

rubber biosynthesis
1. Farnesyl diphosphate:Isopentenyl diphosphate farnesyl transferase (rxn03843_c0), EC 2.5.1.-
   Isopentenyldiphosphate + Farnesyldiphosphate => PPi + trans,trans,cis-Geranylgeranyl diphosphate  (cytosol_0)
   Genes: fig|1246484.3.peg.3633 or fig|1246484.3.peg.3632

glycerol degradation V
1. Phosphoenolpyruvate:glycerone phosphotransferase (rxn00745_c0), EC 2.7.1.121
   Phosphoenolpyruvate + Glycerone <=> Pyruvate + Glycerone-phosphate  (cytosol_0)
   Genes: fig|1246484.3.peg.436

D-Arginine and D-ornithine metabolism
1. Reaction Added from: gene association: original name:D-Ornithine:2-oxoglutarate aminotransferase added from:Halobacillus_sp__BAB-2008_SEED_model (rxn06168), EC 2.6.1.21
   D-Ornithine [cytosol] + 2-Oxo acid [cytosol] <=> H+ [cytosol_0] + 2-Oxo-5-aminovalerate [cytosol] + D-Amino acid [cytosol]
2. Reaction Added from: gene association: original name:D-Arginine:2-oxoglutarate aminotransferase added from:Halobacillus_sp__BAB-2008_SEED_model (rxn06281), EC 2.6.1.21
   D-Arginine [cytosol] + 2-Oxo acid [cytosol] <=> H+ [cytosol_0] + 2-Oxo-5-guanidinopentanoate [cytosol] + D-Amino acid [cytosol]

pentose phosphate pathway (oxidative branch) I
1. D-Glucose-6-phosphate:NADP+ 1-oxoreductase (rxn00604_c0), EC 1.1.1.363, 1.1.1.49
   NADP + D-glucose-6-phosphate <=> NADPH + H+ + 6-phospho-D-glucono-1-5-lactone  (cytosol_0)
   Genes: fig|1246484.3.peg.1304

glycerol degradation I
1. glycerol transport in/out via diffusion reversible (rxn05581_c0)
   Glycerol [cytosol_0] <=> Glycerol [extracellular_0]
   Genes: fig|1246484.3.peg.916 or fig|1246484.3.peg.2209

pyruvate to cytochrome bo oxidase electron transfer
1. pyruvate oxidase (rxn09167_c0), EC 1.2.2.2, 1.2.5.1
   H2O + Pyruvate + Ubiquinone-8 => CO2 + Acetate + Ubiquinol-8  (cytosol_0)
   Genes: fig|1246484.3.peg.3349

enterobacterial common antigen biosynthesis
1. UDP-N-acetylglucosamine:undecaprenylphosphate N-acetylglucosamine -1-phosphate transferase (rxn08040_c0), EC 2.7.8.33
   UDP-N-acetylglucosamine + Undecaprenylphosphate <=> UMP + Undecaprenyl diphospho N-acetyl-glucosamine  (cytosol_0)
   Genes: fig|1246484.3.peg.3939 or fig|1246484.3.peg.1644

catechol degradation to beta-ketoadipate
1. Reaction Added from: gene association: original name:2,5-Dihydro-5-oxofuran-2-acetate lyase (decyclizing) added from:Halobacillus_sp__BAB-2008_SEED_model (rxn02782), EC 5.5.1.1
   Muconolactone [cytosol] <=> H+ [cytosol_0] + cis,cis-Muconate [cytosol]

ATP biosynthesis
1. ATP synthase (four protons for one ATP) (rxn10042_c0), EC 3.6.3.14, 7.1.2.2
   ADP [cytosol_0] + Phosphate [cytosol_0] + 4 H+ [extracellular_0] <=> H2O [cytosol_0] + ATP [cytosol_0] + 3 H+ [cytosol_0]

S-adenosyl-L-methionine cycle I
1. S-(5-deoxy-D-ribos-5-yl)-L-homocysteine homocysteine-lyase (rxn05958_c0), EC 4.4.1.21
   S-Ribosylhomocysteine => Homocysteine + 4-5-dihydroxy-2-3-pentanedione  (cytosol_0)
   Genes: fig|1246484.3.peg.213

Nitrogen metabolism
1. carbamate hydro-lyase (rxn05064_c0), EC 3.5.1.110, 4.2.1.104
   2 H+ + Carbamate => CO2 + NH3  (cytosol_0)

Lipoic acid metabolism
1. ATP:lipoate adenylyltransferase (rxn07584_c0), EC 2.7.7.63
   ATP + H+ + Lipoate <=> PPi + Lipoyl-AMP  (cytosol_0)
   Genes: fig|1246484.3.peg.1183 or fig|1246484.3.peg.33 or fig|1246484.3.peg.3272

Cyanoamino acid metabolism
1. (5-Glutamyl)-peptide:amino-acid 5-glutamyltransferase (rxn02791_c0), EC 2.3.2.2
   L-Glutamate + L-3-Cyanoalanine <=> H2O + gamma-Glutamyl-beta-cyanoalanine  (cytosol_0)
   Genes: fig|1246484.3.peg.2225 or fig|1246484.3.peg.1700

Taurine and hypotaurine metabolism
1. Acetyl-CoA:orthophosphate acetyltransferase (rxn00173_c0), EC 2.3.1.8
   Phosphate + Acetyl-CoA + H+ <=> CoA + Acetylphosphate  (cytosol_0)
   Genes: fig|1246484.3.peg.30
2. ATP:acetate phosphotransferase (rxn00225_c0), EC 2.7.2.1, 2.7.2.15
   ATP + Acetate + H+ <=> ADP + Acetylphosphate  (cytosol_0)
   Genes: fig|1246484.3.peg.1587

Biosynthesis of siderophore group nonribosomal peptides
1. rxn04454 (rxn04454_c0), EC 4.2.99.21
   Isochorismate => Pyruvate + SALC  (cytosol_0)
   Genes: fig|1246484.3.peg.3296

S-methyl-5-thio-alpha-D-ribose 1-phosphate degradation II
1. Reaction Added from: gene association: original name:O-Acetyl-L-homoserine acetate-lyase (adding methanethiol) added from:Halobacillus_sp__BAB-2008_SEED_model (rxn00453), EC 2.5.1.49, 4.2.99.10
   MTTL [cytosol] + O-Acetyl-L-homoserine [cytosol_0] => Acetate [cytosol_0] + L-Methionine [cytosol_0] + H+ [cytosol_0]

(aminomethyl)phosphonate degradation
1. Pyrophosphate phosphohydrolase (rxn00001_c0), EC 3.6.1.1
   H2O + PPi => 2 Phosphate + 2 H+  (cytosol_0)
   Genes: fig|1246484.3.peg.3031

fructoselysine and psicoselysine degradation
1. rxn11510, EC 2.7.1.-, 2.7.1.218
   ATP [cytosol_0] + fructoselysine [cytosol] <=> ADP [cytosol_0] + Fructoselysine 6-phosphate [cytosol]

Carbon fixation in photosynthetic organisms
1. D-Fructose 6-phosphate:D-glyceraldehyde-3-phosphate glycolaldehyde (rxn00785_c0), EC 2.2.1.1
   D-fructose-6-phosphate + Glyceraldehyde3-phosphate <=> D-Xylulose5-phosphate + D-Erythrose4-phosphate  (cytosol_0)
   Genes: fig|1246484.3.peg.1091 or fig|1246484.3.peg.3993
2. Sedoheptulose 1,7-bisphosphate D-glyceraldehyde-3-phosphate-lyase (rxn01334_c0), EC 4.1.2.-, 4.1.2.13
   Sedoheptulose 1,7-bisphosphate <=> Glycerone-phosphate + D-Erythrose4-phosphate  (cytosol_0)
   Genes: fig|1246484.3.peg.62

Biosynthesis of ansamycins
1. Reaction Added from: gene association: original name:sedoheptulose-7-phosphate:D-glyceraldehyde-3-phosphate added from:Halobacillus_sp__BAB-2008_SEED_model (rxn04443), EC 2.2.1.1
   ribose-5-phosphate [cytosol_0] + Aminofructose 6-phosphate [cytosol] <=> Sedoheptulose7-phosphate [cytosol_0] + Iminoerythrose 4-phosphate [cytosol]

Limonene and pinene degradation
1. Reaction Added from: gene association: original name:2-hydroxy-4-isopropenylcyclohexane-1-carboxyl-CoA hydro-lyase added from:Halobacillus_sp__BAB-2008_SEED_model (rxn04237), EC 4.2.1.-
   H2O [cytosol_0] + Perillyl-CoA [cytosol] <=> 2-Hydroxy-4-isopropenylcyclohexane-1-carboxyl-CoA [cytosol]

aminopropanol phosphate biosynthesis II
1. L-2-amino-3-oxobutanoate decarboxylation (spontaneous) (rxn02666_c0)
   H+ + L-2-Amino-acetoacetate => CO2 + Aminoacetone  (cytosol_0)

Tropane, piperidine and pyridine alkaloid biosynthesis
1. 2-Aminoadipate 6-semialdehyde (rxn01664_c0), EC 1.4.1.18
   2-Aminoadipate 6-semialdehyde <=> H2O + H+ + delta1-Piperideine-6-L-carboxylate  (cytosol_0)

Biotin metabolism
1. Biotin:CoA ligase (AMP-forming) (rxn00792_c0), EC 6.2.1.11, 6.3.4.10, 6.3.4.11
   PPi + Biotinyl-5-AMP <=> ATP + H+ + BIOT  (cytosol_0)
   Genes: fig|1246484.3.peg.3097
2. S-Adenosyl-L-methionine:8-amino-7-oxononanoate aminotransferase (rxn02312_c0), EC 2.6.1.62
   S-Adenosyl-L-methionine + 8-Amino-7-oxononanoate <=> 7-8-Diaminononanoate + S-Adenosyl-4-methylthio-2-oxobutanoate  (cytosol_0)
   Genes: fig|1246484.3.peg.2144

superpathway of histidine, purine, and pyrimidine biosynthesis
1. dihydoorotic acid dehydrogenase (quinone8) (rxn08335_c0), EC 1.3.3.1, 1.3.5.2
   S-Dihydroorotate + Ubiquinone-8 => Orotate + Ubiquinol-8  (cytosol_0)
   Genes: fig|1246484.3.peg.2462 and fig|1246484.3.peg.2461

long-chain fatty acid activation
1. fatty-acid--CoA ligase (octadecanoate) (rxn09449_c0), EC 6.2.1.3
   ATP + CoA + H+ + ocdca => PPi + AMP + strcoa  (cytosol_0)
   Genes: fig|1246484.3.peg.1516 or fig|1246484.3.peg.2921 or fig|1246484.3.peg.2656 or fig|1246484.3.peg.1107 or fig|1246484.3.peg.3271 or fig|1246484.3.peg.3281
2. fatty-acid--CoA ligase (tetradecanoate) (rxn05736_c0), EC 6.2.1.3
   ATP + CoA + H+ + Myristic acid => PPi + AMP + Myristoyl-CoA  (cytosol_0)
   Genes: fig|1246484.3.peg.1516 or fig|1246484.3.peg.2921 or fig|1246484.3.peg.2656 or fig|1246484.3.peg.1107 or fig|1246484.3.peg.3271 or fig|1246484.3.peg.3281

superpathway of fatty acid biosynthesis II (plant)
1. Reaction Added from: gene association: original name:enoyl-[acyl-carrier-protein] reductase (NADH) (n-C16:0) added from:Halobacillus_sp__BAB-2008_SEED_model (rxn08392), EC 1.3.1.9
   NADH + H+ + (2E)-Hexadecenoyl-[acp] => NAD + Palmitoyl-ACP  (cytosol_0)

gallate degradation II
1. rxn03050, EC 4.2.1.-, 4.2.1.83
   H2O [cytosol_0] + 4-Carboxy-2-hydroxy-cis,cis-muconate [cytosol] => 4-Carboxy-4-hydroxy-2-oxoadipate [cytosol]